Selenocompound metabolism - Schaalia odontolytica
KEGG pathway soo00450
Organism: Schaalia odontolytica (Prokaryotes > Bacteria > Actinomycetota > Schaalia)
The steps and any description are KEGG's general ones. This genome's genes are matched to them by orthology.
Class: Metabolism > Metabolism of other amino acids

Reactions
- L-Selenocysteine => L-Alanine + Hydrogen selenide. L-Selenocysteine + Reduced acceptor <=> Hydrogen selenide + L-Alanine + Acceptor (R03599, EC 4.4.1.16). Catalysed by cysteine desulfurase / selenocysteine lyase: sufS (FBF35_04990).
- L-Selenocysteine => L-Selenocystathionine. O-Phosphorylhomoserine + L-Selenocysteine <=> L-Selenocystathionine + Orthophosphate (R04944, EC 2.5.1.48). Catalysed by cystathionine gamma-synthase: FBF35_01245.
- L-Selenocystathionine => Selenohomocysteine. L-Selenocystathionine + H2O <=> Selenohomocysteine + Ammonia + Pyruvate (R04941, EC 4.4.1.13). Catalysed by cysteine-S-conjugate beta-lyase: FBF35_10265, FBF35_03760.
- Selenohomocysteine => L-Selenomethionine. Selenohomocysteine + 5-Methyltetrahydropteroyltri-L-glutamate <=> L-Selenomethionine + Tetrahydropteroyltri-L-glutamate (R09365, EC 2.1.1.14). Catalysed by 5-methyltetrahydropteroyltriglutamate--homocysteine methyltransferase: metE (FBF35_04380), FBF35_03670.
- L-Selenomethionine => Selenomethionyl-tRNA(Met). ATP + L-Selenomethionine + tRNA(Met) <=> AMP + Diphosphate + Selenomethionyl-tRNA(Met) (R04773, EC 6.1.1.10). Catalysed by methionyl-tRNA synthetase: FBF35_02350.
- L-Selenocysteine => L-Selenocystathionine. O-Succinyl-L-homoserine + L-Selenocysteine <=> L-Selenocystathionine + Succinate (R04946, EC 2.5.1.48). Catalysed by cystathionine gamma-synthase: FBF35_01245.
- Selenite => Hydrogen selenide. Hydrogen selenide + 3 NADP+ + 3 H2O <=> Selenite + 3 NADPH + 5 H+ (R03596, EC 1.8.1.9). Catalysed by thioredoxin reductase (NADPH): trxB (FBF35_00085).
- Methylselenic acid => Methaneselenol. 2 NADPH + 2 H+ + Methylselenic acid <=> 2 NADP+ + 2 H2O + Methaneselenol (R09372, EC 1.8.1.9). Catalysed by thioredoxin reductase (NADPH): trxB.
